A KEGG organism pathway
Organism: Bacterioplanes sanyensis (Prokaryotes > Bacteria > other Gammaproteobacteria > Bacterioplanes)
The steps and any description are KEGG's general ones. This genome's genes are matched to them by orthology.

Reactions
* Phenol => 4-Hydroxybenzoate. 4-Hydroxybenzoate <=> Phenol + CO2 (R01238, EC 4.1.1.61). Catalysed by flavin prenyltransferase: CHH28_08060.
* Thiobenzamide => Thiobenzamide S-oxide. Thiobenzamide + Oxygen + NADPH + H+ <=> Thiobenzamide S-oxide + NADP+ + H2O (R07836, EC 1.14.13.-). Catalysed by monooxygenase: CHH28_09850.
* Thiobenzamide S-oxide => Thiobenzamide S,S-dioxide. Thiobenzamide S-oxide + NADPH + H+ + Oxygen <=> Thiobenzamide S,S-dioxide + NADP+ + H2O (R07837, EC 1.14.13.-). Catalysed by monooxygenase: CHH28_09850.
* Benzamide => Benzoate. Benzamide + H2O <=> Benzoate + Ammonia (R05590, EC 3.5.1.4). Catalysed by amidase: CHH28_12345.

The pathway described above: Aminobenzoate degradation - Bacterioplanes sanyensis
KEGG pathway bsan00627
Class: Metabolism > Xenobiotics biodegradation and metabolism
